Cell wall organisation > cutin and suberin > cuticular lipid formation > fatty acyl omega-hydroxylase (CYP86A)
Acer truncatum, MapMan bin assignment (PLAZA 5.0)

Identifier: 21.9.1.1
Parent bin: Cell wall organisation > cutin and suberin > cuticular lipid formation

Genes assigned to this bin (2):
- Atru.chr5.508
- Atru.chr9.2169
